Organism: Olea europaea var. sylvestris
Source: Oeuropaea_sylvestrisCyc enzyme list, placed on PMN pathways by enzyme name (computationally predicted pathway/genome database)

Reactions in order:
1. L-cysteinylglycine + H2O => L-cysteine + glycine (EC 3.4.13.18)
   no enzyme is linked to this step in the database
   follows step 5
2. 5-oxo-L-proline + 2 H2O + ATP => H+ + L-glutamate + phosphate + ADP (EC 3.5.2.9)
   enzyme: 5-oxoprolinase, encoded by Oeu029564.1, Oeu061583.3
   follows step 6
3. L-glutamate + L-cysteine + ATP => γ-L-glutamyl-L-cysteine + ADP + phosphate + H+ (EC 6.3.2.2)
   no enzyme is linked to this step in the database
4. glycine + γ-L-glutamyl-L-cysteine + ATP => glutathione + ADP + phosphate + H+ (EC 6.3.2.3)
   enzyme: glutathione synthetase, encoded by Oeu027914.1
5. glutathione + a proteinogenic amino acid => an α-(γ-L-glutamyl)-L-amino acid + L-cysteinylglycine (EC 2.3.2.2)
   enzyme: gamma-glutamyltranspeptidase, encoded by Oeu048291.1, Oeu001714.1, Oeu036245.1, Oeu002115.1
6. an α-(γ-L-glutamyl)-L-amino acid => an L-amino acid + 5-oxo-L-proline (EC 4.3.2.9)
   no enzyme is linked to this step in the database

Genes (7): Oeu029564.1, Oeu061583.3, Oeu027914.1, Oeu048291.1, Oeu001714.1, Oeu036245.1, Oeu002115.1

This is the pathway γ-glutamyl cycle

Identifier: PWY-4041
Synonyms: glutathione metabolism
Pathway class: Reductant Biosynthesis
Sub-pathways: glutathione biosynthesis
Evidence in the reference record: computational

Summary (from the reference record of this pathway):
General background: The γ-glutamyl cycle has long been regarded as a glutathione-dependent amino acid transport system across membranes into cells such as L-cysteine, L-methionine, and L-glutamine [PMID 5274454]. Others have considered the cycle as a producer of extracellular signals, i.e. gamma-glutamyl amino acids, that are converted, for example to 5-oxoproline, which activates uptake and/or metabolism of amino acids [PMID 2575355]. In either case it has been demonstrated that the γ-glutamyl cycle links the intracellular glutathione biosynthesis and the consumption of glutathione, which represents the major thiol and reductant in eukaryotic organisms. About the pathway: The first step in the cycle comprises the formation of γ-glutamyl amino acids by cleaving the γ-peptide bond between glutamate and cysteine. The enzyme(s), i.e. γ-glutamyltransferase (GGT - syn. γ-glutamyl transpeptidase, EC 2.3.2.2) has been identified and partially characterized in Arabidopsis thaliana. It has been shown that the two identified genes encoding GGT are differentially expressed indicating variant functions in special tissues [PMID 17316175]. The following steps catalyzed by γ-glutamylcyclotransferase and 5-oxoprolinase producing 5-oxoproline and L-glutamate, respectively. Those enzymes have not yet been characterized in Arabidopsis, but have been shown to be present in plants [PMID 9601076] [PMID 7445678] [PMID 16660609] [PMID 11302195]. The final steps to close the cycle are carried out by glutamate-cysteine ligase and glutathione-synthase. The formation of the amide linkage between cycsteine and glutamate is catalyzed by the glutamate-cysteine ligase; the reaction has been regarded as rate-limiting step in the formation of glutathione and was characterized in Arabidopsis thaliana [PMID 1112810] [PMID 7937837]. Glutathione synthetase is a physiological dimer and catalyzes the ATP-dependent conversion of L-γ-glutamylcysteine to glutathione. The enzyme has been found and characterized in Arabidopsis confirming its molecular function by recombinant expressed protein and functional complementation of glutathione synthase deficient heterologous organisms [PMID 8612643] [PMID 8914526] [PMID 15302873].
